Organism: Hordeum vulgare
Source: MapMan bin assignment (PLAZA 5.0)

Genes assigned to this bin (14):
Horvu_MOREX_2H01G681100, Horvu_MOREX_2H01G737300, Horvu_MOREX_3H01G267200, Horvu_MOREX_3H01G343800, Horvu_MOREX_3H01G363800, Horvu_MOREX_3H01G434800, Horvu_MOREX_4H01G490900, Horvu_MOREX_4H01G509800, Horvu_MOREX_6H01G205500, Horvu_MOREX_6H01G205600, Horvu_MOREX_6H01G610900, Horvu_MOREX_7H01G025500, Horvu_MOREX_7H01G163400, Horvu_MOREX_7H01G734100

MapMan bin: Cell wall organisation > callose > callose synthase
Identifier: 21.7.1
Parent bin: Cell wall organisation > callose
